MapMan bin: External stimuli response > temperature > sensing and signalling > temperature sensor protein (PHY-B)
Species: Brassica oleracea
Database: MapMan bin assignment (PLAZA 5.0)
Identifier: 26.4.1.2
Parent bin: External stimuli response > temperature > sensing and signalling

Genes assigned to this bin (2):
- BolC3t17135H
- BolC5t33684H
